Organism: Oryza brachyantha
Source: PlantRegMap (part 2 of 2)
Method: promoter scan with the factor's binding motif, no further support

Genes with the motif in their promoter, continued:
OB10G19990, OB07G21990, OB07G16570, OB12G26460, OB02G42560, OB06G13090, OB02G21650, OB05G14610, OB01G20680, OB08G25120, OB07G31970, OB01G54260, OB09G11580, OB04G15920, OB01G10800, OB02G28490, OB04G27140, OB09G26120, OB05G24820, OB0262G10010, OB03G39960, OB03G26740, OB03G36500, OB03G34620, OB11G13370,
OB06G12350, OB03G42130, OB05G29730, OB03G48580, OB06G20830, OB12G24630, OB11G12100, OB09G11670, OB02G17370, OB08G16430, OB03G28150, OB03G29450, OB06G17760, OB11G25980, OB04G10890, OB05G23460, OB0116G10020, OB11G19440, OB01G30220, OB04G24790, OB07G30590, OB03G38530, OB10G25770, OB02G25580, OB05G17980,
OB01G16650, OB08G22190, OB11G16830, OB03G24870, OB04G20280, OB04G12480, OB02G22300, OB07G14310, OB0087G10040, OB01G21960, OB03G43420, OB11G12870, OB06G21340, OB07G12550, OB04G35080, OB01G32450, OB05G34790, OB03G24290, OB06G16360, OB05G20210, OB03G14520, OB03G36960, OB01G38400, OB04G10120, OB11G23600,
OB02G43410, OB09G12130, OB11G17580, OB06G11670, OB10G19570, OB11G26810, OB0055G10050, OB01G27900, OB01G45550, OB03G19400, OB05G17930, OB01G19470, OB04G36550, OB04G30710, OB08G21580, OB11G17390, OB06G34960, OB08G19910, OB07G28880, OB05G23660, OB10G11570, OB12G24740, OB08G11140, OB02G12660, OB03G33210,
OB03G21180, OB05G29400, OB03G20070, OB10G17310, OB03G41910, OB01G49090, OB02G21600, OB05G30230, OB07G12720, OB01G34340, OB01G50080, OB01G10130, OB01G22230, OB01G33820, OB06G11860, OB03G39670, OB08G21940, OB11G20910, OB02G10580, OB02G11710, OB08G19810, OB08G20980, OB09G21210, OB05G13900, OB06G25450,
OB03G14010, OB06G25150, OB05G15670, OB01G34910, OB04G15330, OB01G13820, OB05G14540, OB03G33880, OB04G13310, OB02G20090, OB11G11450, OB04G12280, OB06G22830, OB05G26030, OB07G18640, EPlOBRG00000001978, OB0151G10020, OB11G16640, OB04G28280, OB03G38400, OB05G15580, OB01G45620, OB05G35590, OB12G19930, OB04G24170,
OB06G16870, OB05G31110, OB05G12400, OB02G19620, OB03G40900, OB03G34980, OB02G16450, OB02G12140, OB07G22750, OB01G15240, OB04G23030, OB12G21500, OB02G23010, OB04G16210, OB12G14820, OB04G34480, OB01G23590, OB05G33270, OB10G16520, OB06G27850, OB12G10190, OB06G10210, OB10G18690, OB07G22120, OB03G37190,
OB04G13590, OB12G13990, OB08G22730, OB02G22170, OB03G44130, OB01G32890, OB06G30130, OB06G13850, OB02G27300, OB07G18330, OB03G37030, OB12G17430, OB02G13160, OB01G40290, OB06G14660, OB04G30980, OB01G33320, OB03G26900, OB10G14820, OB10G19560, OB10G12350, OB05G19840, OB07G28620, OB04G18280, OB09G13810,
OB02G23170, OB01G26640, OB05G13960, OB05G32630, OB05G28530, OB07G27770, OB01G13390, OB10G17150, OB06G19090, OB0208G10040, OB08G14390, OB04G26450, OB04G16870, OB05G12610, OB04G31150, OB06G11240, OB03G19430, OB06G33080, OB11G23120, OB07G18700, OB02G28410, OB02G19160, OB06G20100, OB02G42310, OB08G16570,
OB07G12140, OB02G25570, OB11G23580, OB06G25330, OB12G13640, OB06G26310, OB07G15190, OB12G23100, OB01G31330, OB12G19380, OB02G12440, OB09G27290, OB03G31930, OB04G10770, OB09G13640, OB04G28830, OB10G19090, OB07G30390, OB0071G10140, OB03G36570, OB0302G10010, OB02G10810, OB02G10840, OB0123G10010, OB05G17320,
OB12G14710, OB07G27990, OB06G29770, OB03G20740, OB07G16600, OB04G21180, OB02G16160, OB02G41930, OB01G29250, OB01G24710, OB02G15390, OB02G12460, OB03G45380, OB06G31980, OB02G12860, OB11G19850, OB10G16710, OB03G30960, OB0297G10010, OB02G37810, OB10G19620, OB12G25270, OB02G27400, OB11G23700, OB01G25930,
OB04G15850, OB05G12940, OB03G19770, OB09G18630, EPlOBRG00000001288, OB10G22480, OB12G10110, OB02G30200, OB12G14380, OB06G16570, OB10G22890, OB07G28290, OB07G20280, OB07G27130, OB11G20730, OB08G19830, OB01G36440, OB12G15370, OB01G52840, OB01G31280, OB05G12800, OB02G15080, OB06G24310, OB04G36910, OB06G34620,
OB06G13890, OB10G16720, OB05G21570, OB11G13270, OB02G14250, OB05G14130, OB01G25650, OB01G18190, OB05G19190, OB01G21580, OB07G28610, OB06G31700, OB06G28000, OB02G15070, OB06G16220, OB01G51020, OB07G15220, OB07G19020, OB09G26840, OB05G28410, OB05G15260, OB05G12340, OB12G25930, OB02G11900, OB08G11600,
OB02G42300, OB08G17390, OB10G23410, OB04G19300, OB04G14740, OB10G13750, OB01G15090, OB11G16220, EPlOBRG00000001460, OB03G35970, OB02G23210, OB05G24340, OB10G21810, OB09G23020, OB05G21290, OB04G12230, OB0186G10010, OB03G24270, OB03G35400, OB11G26580, OB03G44370, OB02G22040, OB07G23070, OB06G16980, OB04G17900,
OB03G38710, OB06G22100, OB03G29650, OB02G35600, OB11G26200, OB02G12260, OB03G35300, OB04G31540, OB12G25290, OB01G20910, OB03G18290, OB06G35430, OB04G15480, OB10G12210, OB05G34180, OB05G11870, OB01G32150, OB01G41950, OB08G30640, OB12G11740, OB03G30410, OB03G36850, OB01G40660, OB12G10640, OB06G34420,
OB01G30790, OB02G28810, OB02G15550, OB04G24360, OB10G10810, OB01G54870, OB02G27270, OB01G14200, OB03G26800, OB10G16010, OB12G12870, OB03G42840, OB02G42350, OB03G30510, OB0042G10030, OB07G22470, OB10G20950, OB03G31230, OB11G21740, OB06G26390, OB01G53000, OB05G10980, OB09G18560, OB08G11410, OB09G23870,
OB08G30830, OB01G51150, OB06G15940, OB06G13330, OB06G19660, OB08G21210, OB01G51310, OB11G11850, OB07G31040, OB06G29410, OB02G14940, OB09G25330, OB01G18900, OB03G16400, OB05G15610, OB04G31710, OB01G48460, OB04G11280, OB03G19060, OB12G20370, OB07G16730, OB05G32460, OB01G30890, OB06G28730, OB07G17760,
OB05G16480, OB12G19470, OB02G11890, OB10G22140, OB01G20240, OB05G23470, OB01G32780, EPlOBRG00000000457, OB02G22450, OB09G16300, OB07G20100, OB02G29450, OB07G32760, OB06G14680, OB04G11770, OB10G23880, OB03G18360, OB02G32170, OB01G49050, OB06G15200, OB06G30000, OB07G31720, OB01G39280, OB10G11610, OB01G48130,
OB0261G10020, OB04G31030, OB04G16640, OB01G44030, OB06G28450, OB10G11660, OB06G13130, OB03G36790, OB02G25300, OB01G19630, OB02G10770, OB10G22590, OB08G27370, OB05G35250, OB03G34600, OB01G47890, OB10G17280, OB03G31100, OB07G12030, OB02G17950, OB04G15940, OB10G10620, OB07G26430, OB08G22370, OB04G21870,
OB08G14860, OB03G17030, OB01G53540, OB08G19940, OB03G33150, OB07G27520, OB07G15230, OB11G17870, OB06G16480, OB12G15660, OB02G19940, OB09G19150, OB09G16740, OB03G42450, OB06G12610, OB08G27690, OB06G32600, OB10G15670, OB10G18310, OB0235G10040, OB10G14300, OB05G25620, OB08G24720, OB01G30580, OB02G16870,
OB09G22060, OB02G30610, OB04G34410, OB02G19300, OB06G11490, OB06G33300, OB02G13850, OB04G14170, OB11G18310, OB01G48490, OB02G42760, OB01G16660, OB01G50420, OB07G15310, OB05G14900, OB01G20060, OB08G17910, OB06G23410, OB06G23050, OB07G12600, OB01G20070, OB06G23690, OB05G32190, OB02G17540, OB03G27740,
OB08G18370, OB04G16360, OB11G16710, OB06G26380, OB02G37060, OB10G12440, OB12G10060, OB03G24430, OB05G31580, OB08G16270, OB02G24330, OB09G16220, OB07G15560, OB10G14200, OB07G18150, OB02G14720, OB10G25210, OB06G29030, OB03G11380, OB08G18990, OB05G22260, OB01G36680, OB04G13300, OB03G13150, OB03G12300,
OB04G24740, OB09G21920, OB11G14730, OB07G32720, OB07G17530, OB03G15520, OB05G18670, OB09G21570, OB04G25680, OB02G11520, OB11G20330, OB05G12950, OB09G16320, OB12G25080, OB12G11410, OB06G21290, OB04G25130, OB01G43350, OB03G34280, OB08G29260, OB05G15790, OB04G14900, OB03G26920, OB03G43120, OB02G16540,
OB01G47500, OB01G26670, OB03G38770, COQ6, OB08G18500, OB01G53870, OB01G40140, OB06G25010, OB01G39990, OB04G37100, OB12G21950, OB01G46210, OB10G12590, OB03G39360, OB08G14130, OB06G15600, OB07G20020, OB03G13300, OB07G17790, OB10G23130, OB09G22890, OB07G24380, OB03G35180, OB04G31920, OB03G39160,
OB10G19720, OB03G12980, OB12G14390, OB05G20650, OB04G37020, OB02G35440, OB05G28400, OB05G18520, OB05G16380, OB05G34450, OB12G15310, OB07G17540, OB01G39220, OB01G27660, OB02G29750, OB02G21780, OB05G18550, OB08G27100, OB11G10290, OB10G24930, OB10G14640, OB07G13530, OB03G34010, OB09G13500, EPlOBRG00000000546,
OB07G18070, OB03G34750, OB09G16310, OB06G30640, OB01G14000, OB07G23960, OB04G14760, OB04G34930, OB10G21450, OB06G28290, OB06G20670, OB06G18580, OB09G13850, OB03G47570, OB10G17320, OB09G10190, OB03G29960, OB04G14220, OB05G30160, OB03G28260, OB01G38330, OB07G17980, OB09G17350, OB10G20200, OB11G12580,
OB06G11750, OB04G22140, OB03G29480, EPlOBRG00000000281, OB02G31960, OB02G45020, OB07G20800, OB04G14250, OB03G20340, OB11G20920, OB04G37470, OB04G28990, OB09G15860, OB12G26320, OB04G14860, OB11G20530, OB02G28770, OB04G33020, OB06G12560, OB07G25580, OB05G24070, OB03G48460, OB05G21860, OB01G42790, OB03G42830,
OB06G14760, OB03G14040, OB12G26500, OB02G28430, OB08G24560, OB03G30110, OB12G22390, OB09G17090, OB07G13290, OB04G14470, OB11G17700, OB11G14580, OB08G13480, OB04G30790, OB11G20770, OB08G23340, OB10G18080, OB06G20840, OB12G20800, OB12G26040, OB01G24150, OB06G12730, OB08G23220, OB05G16960, OB12G22740,
OB03G12990, OB03G45100, OB04G19550, OB02G12580, OB04G21230, OB08G27580, OB10G21050, OB02G42080, OB07G13550, OB03G29160, OB01G14010, OB05G32490, OB04G28860, OB02G14090, OB08G13990, OB08G26600, OB10G25830, OB09G14280, OB06G18720, OB02G30760, OB12G15450, OB09G16650, OB06G11130, OB03G40050, OB05G25770,
OB06G13410, OB09G15550, OB03G36970, OB12G24080, OB03G38000, OB01G38610, OB03G27010, OB08G19270, OB01G47400, OB09G15350, OB09G18910, OB01G54980, OB02G15270, OB08G18120, OB07G19800, OB06G15380, OB02G22310, OB03G47710, OB01G21640, OB02G26630, OB09G21480, EPlOBRG00000000963, OB07G22930, OB07G31900, OB02G36140,
OB10G19730, OB07G13950, OB07G14760, OB08G12030, OB01G25500, OB12G13940, OB10G18520, OB02G28470, OB04G32410, OB02G37580, OB04G14140, OB07G10170, OB04G14330, OB05G20810, OB04G23500, OB11G26720, OB06G19830, OB01G39270, OB03G48170, OB10G18860, OB03G24500, OB05G13880, OB01G18720, OB06G25040, OB09G13470,
OB08G18020, OB10G27040, OB04G37520, OB02G16880, OB01G39000, OB07G20980, OB12G26910, OB03G27340, OB10G14830, OB01G21490, OB04G30960, EPlOBRG00000001430, OB03G35310, OB02G44330, OB08G21240, OB12G20250, OB02G19070, OB07G28400, OB06G36110, OB04G18100, OB09G21760, OB10G12330, OB12G16490, OB02G19610, OB01G39770,
OB02G10100, OB02G39200, OB05G26550, OB04G14610, OB01G50310, OB03G42670, OB01G31850, OB05G16800, OB06G32150, OB06G11700, OB05G28870, OB04G24890, OB02G27350, OB03G42780, OB02G24190, OB07G31340, OB06G34230, OB07G10260, OB04G13890, OB04G36830, OB12G14540, OB09G23390, OB12G22470, OB03G16050, OB03G41750,
OB02G25060, OB02G27470, OB01G28870, OB09G11080, OB12G20180, OB01G36760, OB01G31170, OB08G21020, OB07G22510, OB05G34020, OB06G21970, OB06G15650, OB04G22150, OB03G12820, OB06G25030, OB12G15940, OB04G30970, OB02G41410, OB01G51410, OB03G43560, OB03G17920, OB11G23390, OB06G33940, OB02G29270, OB05G22150,
OB05G20300, OB04G23490, OB04G21800, OB01G52060, OB06G32000, OB12G17190, OB01G24760, OB08G23870, OB09G21390, OB05G17520, OB04G12500, OB04G19150, OB11G24700, OB07G26040, OB02G28870, OB01G54080, OB06G25940, OB02G42950, OB01G10210, OB12G16620, OB05G35760, OB08G28140, OB01G10590, OB0072G10020, OB10G22650,
OB06G32230, EPlOBRG00000000437, OB02G30450, OB03G12030, OB04G26770, OB02G15850, OB11G21770, OB02G21260, OB09G16150, OB02G11290, OB04G29140, OB05G30260, OB06G27130, OB04G15450, OB08G24740, OB04G25030, OB04G27910, OB06G19060, OB0325G10020, OB07G31860, OB05G31020, OB09G10670, OB05G16160, OB01G35060, OB08G14370,
OB02G35640, OB01G36950, OB09G23780, OB01G35290, OB08G27810, OB08G25140, OB08G10750, OB09G23520, OB11G26150, OB06G35910, OB02G38720, OB05G28810, OB06G15250, OB03G10470, OB02G30180, OB06G35720, OB06G13700, OB06G26070, OB01G52500, OB03G11190, OB05G18020, OB04G35310, OB04G19370, OB04G14990, OB12G24450,
OB03G28530, OB09G11040, OB06G11650, OB11G27770, OB07G12380, OB04G33850, OB10G14050, OB03G14750, OB12G24440, OB02G23390, OB02G22620, OB07G21800, OB06G18120, OB07G24890, OB06G34810, OB10G18630, OB01G22500, OB05G17590, OB10G18550, OB04G11130, OB03G30450, OB08G28470, OB07G13140, OB06G17970, OB05G11570,
OB05G28510, OB11G18520, OB05G33430, OB0051G10050, OB01G27370, OB05G32250, OB09G12120, OB12G14810, OB01G15870, OB02G20670, OB08G26580, OB02G40740, OB02G43280, OB01G12710, OB04G23970, OB05G23170, OB08G10320, OB12G10960, OB04G22600, OB09G16230, OB05G29390, OB06G24650, OB09G16390, OB03G42400, OB03G48010,
OB04G32840, OB03G33320, OB02G44790, OB07G17560, OB02G28850, OB04G24520, OB08G15340, OB01G20540, OB03G36100, OB07G20690, OB07G30650, OB09G22200, OB11G23210, OB03G18670, EPlOBRG00000001256, OB12G23130, OB02G38000, OB07G21540, OB07G22410, OB02G14550, OB08G10140, OB06G13030, OB01G54480, OB03G34650, OB07G20630,
OB03G14660, OB11G13240, OB05G20660, OB05G12090, OB05G19230, OB02G36240, OB11G22070, OB12G13470, OB03G43460, OB08G16410, OB10G23320, OB12G22400, OB01G51320, OB01G52750, OB01G51940, OB08G23320, OB04G36350, OB11G17530, OB06G12300, OB01G28800, OB06G19930, OB04G35910, OB11G19580, OB03G31240, OB02G37940,
OB05G23380, OB02G34270, OB01G53320, OB09G24730, OB12G13570, OB07G17850, OB09G25410, OB01G11840, OB04G35510, OB06G19350, OB01G53480, OB09G17920, EPlOBRG00000000554, OB01G34630, OB08G16670, OB01G14640, OB02G28060, OB01G23910, OB03G47340, OB12G26590, OB05G30170, OB04G15340, OB03G26470, OB12G22090, OB09G15560,
OB03G37330, OB01G49940, OB01G19490, OB02G11330, OB02G24650, OB07G24030, OB08G22820, OB05G11900, OB01G44900, OB08G23470, OB03G35920, OB11G24880, OB0349G10010, OB07G13670, OB05G28440, OB01G15940, OB01G51380, OB03G19680, OB05G15060, OB08G30080, OB01G16440, OB01G41590, OB02G20880, OB12G24530, OB10G18500,
OB01G50010, OB01G17530, OB09G15650, OB09G18280, OB03G44350, OB05G35640, OB04G33450, OB10G21010, OB03G19320, OB09G23500, OB05G31100, OB10G20320, OB02G45220, OB12G26340, OB10G20210, OB01G15960, OB01G27190, OB04G10200, OB02G21050, OB01G12840, OB04G35200, OB06G33710, OB11G18270, OB01G10280, OB01G11780,
OB02G22840, OB07G26630, OB08G30500, EPlOBRG00000000114, OB04G31820, OB12G24310, OB09G17340, OB01G21940, OB05G31480, OB07G15910, OB01G53590, OB02G37280, OB11G14790, OB08G26440, OB03G34260, OB12G12650, OB11G26860, OB01G31760, OB02G12720, OB03G28980, OB06G20540, OB06G14970, OB11G21820, OB01G20950, OB02G29420,
OB02G13400, OB01G35890, OB01G52510, OB04G28650, OB05G32090, OB0315G10010, OB04G19950, OB03G27840, OB03G45270, OB11G19110, OB08G27440, OB04G16650, OB12G21530, OB07G29730, OB03G32330, OB07G28770, OB02G33720, OB06G13320, OB05G14150, OB01G21010, OB01G53510, OB12G26140, OB07G30150, OB02G16960, OB02G29690,
OB11G21940, OB09G25320, OB01G34170, OB02G40930, OB03G24050, OB03G16880, OB06G15470, OB0140G10020, OB04G15230, OB11G22680, OB0236G10020, OB03G15230, OB01G47790, OB12G10220, OB04G19860, OB07G23930, OB12G16370, OB06G10560, OB05G10390, OB03G27760, OB01G20830, OB07G15760, OB11G19130, OB12G24620, OB06G28180,
OB07G10840, OB03G40430, OB01G43250, OB01G33800, OB05G20770, OB11G22460, OB08G26920, OB03G39830, OB09G19180, OB06G11340, OB08G22710, OB03G22620, OB12G22410, OB02G25550, OB03G15700, OB03G26160, OB01G49610, OB01G53310, OB09G17080, OB09G23310, OB05G30490, OB08G17290, OB08G10110, OB03G33070, OB05G21020,
OB08G26320, OB06G29400, OB12G10670, OB02G34040, OB02G10600, OB06G26490, OB0093G10070, OB06G21300, OB04G31870, OB03G24650, OB02G10670, OB03G14160, OB01G50150, OB06G11320, OB05G10710, OB12G13880, OB04G17470, OB02G14690, OB01G13100, OB10G24080, OB03G38870, OB10G17060, OB10G24530, OB12G26100, OB04G37830,
OB11G16240, OB12G15010, EPlOBRG00000000122, OB0191G10020, OB06G34290, OB06G26520, OB02G44310, OB12G26260, OB01G17870, OB10G22060, OB02G15660, OB09G21050, OB12G12980, OB03G27430, OB0128G10070, OB05G15720, OB08G27820, OB11G17990, OB03G36530, OB01G19120, OB03G14450, OB08G20510, OB06G21720, OB02G29360, OB07G32080,
OB02G23200, OB01G26980, OB01G10470, OB11G13380, OB04G26130, OB03G14700, OB04G11840, OB03G13070, OB01G54310, OB11G16860, OB05G23930, OB07G25320, OB07G22980, OB05G31880, OB0272G10010, OB10G22370, OB12G25370, OB07G17470, OB11G21060, EPlOBRG00000001833, OB08G30180, OB12G13580, OB0072G10010, OB05G19530, OB10G14420,
OB05G12540, OB08G27000, OB01G21880, OB05G30980, OB01G22870, OB04G36610, OB05G20230, OB11G18740, OB02G20960, OB03G17090, OB11G16300, OB12G26150, OB03G24310, OB05G15150, OB02G10190, OB04G20810, OB05G27170, OB05G12320, OB07G14980, OB03G48040, OB03G46440, OB07G31150, OB07G20830, OB01G53280, OB02G19920,
OB07G22890, OB03G23650, OB02G11440, OB02G11730, OB06G27550, OB09G10290, OB12G11420, OB07G15930, OB02G17550, OB03G12790, OB02G26410, OB07G30430, OB08G28000, OB10G11410, OB12G16080, OB02G10150, OB09G14440, OB01G16620, OB08G26150, OB03G45170, EPlOBRG00000000371, OB01G24610, OB03G17390, OB02G21060, OB10G20580,
OB0066G10020, OB11G13030, OB09G19890, OB03G30350, OB09G24170, OB06G10370, OB12G15020, OB07G22530, OB06G29010, OB03G41150, OB07G28120, OB11G26280, OB03G44930, OB06G11140, OB01G27610, OB03G36400, EPlOBRG00000000991, OB09G16790, OB07G18270, OB06G28700, OB06G27600, OB12G26570, OB08G16500, OB08G16540, OB03G48080,
OB02G18420, OB07G27070, OB03G36680, OB05G28370, OB04G15910, OB03G39880, OB03G20290, OB01G10720, OB11G11500, OB05G19670, OB09G16780, OB11G15030, OB06G34310, OB04G10600, OB02G13460, OB05G20060, OB03G35660, EPlOBRG00000000070, EPlOBRG00000001031, OB03G39070, OB10G21200, OB03G31190, OB10G11970, OB09G19290, OB12G10540,
OB05G28030, OB06G30260, OB02G15980, OB06G16190, OB03G22840, OB05G15040, OB10G18010, OB07G32820, OB08G16680, OB01G50670, OB07G16260, OB05G10520, OB06G15280, OB07G27140, OB07G13620, OB03G12270, OB01G34090, OB07G29360, OB03G47120, OB02G29050, OB01G51110, OB07G22200, OB06G28840, OB10G24100, OB03G28280,
OB05G12000, OB10G17290, OB01G24820, EPlOBRG00000000024, OB03G35430, OB08G27680, OB01G54370, OB02G33940, EPlOBRG00000000405, OB05G18230, OB08G11760, OB04G26650, OB05G25130, OB11G26260, OB07G22920, OB05G15050, OB02G12800, OB12G16560, OB01G50550, OB06G16580, OB02G15300, EPlOBRG00000001620, OB05G10560, OB01G24030, OB03G29190,
OB08G20730, OB02G24010, OB02G44850, OB0128G10020, OB08G10010, OB01G19050, OB04G35670, OB12G20260, OB07G12920, EPlOBRG00000001454, OB02G30110, OB01G49760, OB02G42650, OB02G22100, OB01G23610, OB0123G10030, OB08G22440, OB11G13950, OB04G27750, OB09G12630, OB04G31310, OB04G13050, OB04G12320, OB02G34450, OB06G15060,
OB02G29720, OB0103G10020, OB07G14600, OB12G24700, OB10G21940, OB01G36120, OB09G11690, OB01G30770, OB02G44720, OB01G15250, OB05G23650, OB07G17910, OB04G25520, OB01G36880, OB01G48900, OB07G14740, OB07G19570, OB05G10770, OB0080G10020, OB12G15320, OB12G13070, OB01G30650, OB07G29430, OB12G18770, OB08G30510,
OB01G41350, OB10G23180, OB01G54100, OB01G42890, OB09G13630, OB03G12830, EPlOBRG00000000315, OB01G49150, OB05G28160, OB02G42800, OB08G12870, OB01G18270, OB01G23060, OB04G16850, OB02G13080, OB03G29640, OB01G10970, OB02G25130, OB03G46110, OB11G25520, OB11G10050, OB10G22390, OB06G23020, OB03G33580, OB02G41570,
OB09G12810, OB08G14520, OB0194G10010, OB02G41600, OB01G19410, OB03G47050, OB10G24590, OB10G17130, OB02G22740, OB05G14210, OB04G24760, OB01G11950, OB05G27970, OB07G19540, OB04G27990, OB12G11850, OB09G10690, OB06G20330, OB03G18870, OB01G48550, OB05G15850, OB07G29310, OB09G24160, OB06G33660, OB07G21250,
OB02G19670, OB09G24630, OB12G14440, OB02G11820, OB03G24510, OB02G23220, OB04G30510, OB09G21680, OB08G11810, OB06G27650, OB10G14140, OB12G23530, OB08G20120, OB05G28220, OB09G10260, OB06G20440, OB01G21660, OB03G41540, OB08G28400, OB06G14580, OB06G15310, OB02G15020, OB11G24980, OB01G11480, OB02G45490,
OB03G40920, OB07G10810, OB12G22890, OB01G41480, OB03G45970, OB03G37580, OB03G23870, OB08G12490, OB0071G10030, OB02G33650, OB01G16920, OB03G18610, OB06G20010, OB07G33020, OB08G20040, OB07G29850, OB11G12610, OB01G45750, OB09G26810, OB05G33040, OB02G28370, OB10G17500, OB11G12190, OB08G28930, OB03G22430,
OB03G35510, OB05G33050, OB05G27110, OB01G37130, OB11G13960, OB03G46460, OB01G19760, OB06G18170, OB03G15800, OB04G20420, OB11G28070, OB01G31740, OB08G27990, OB11G11020, OB11G11190, OB04G11210, OB12G17370, OB02G18850, OB08G29610, OB06G33650, OB06G11350, OB07G18260, OB12G26090, OB03G21010, OB02G31150,
OB02G22010, OB12G18140, OB03G34880, OB03G29530, OB01G13790, OB02G42330, OB05G18360, OB12G25710, OB07G18210, OB01G49930, OB09G21960, OB02G38460, OB04G13810, OB03G22650, OB05G11010, OB07G10020, OB06G31770, OB07G32410, OB12G15670, OB01G33200, OB02G43120, OB02G14950, OB06G32200, OB01G51400, OB02G14490,
OB07G11590, OB09G12430, OB0119G10050, OB07G22650, OB12G24400, OB03G42280, OB05G33480, OB09G25750, OB08G16390, OB03G46040, OB12G21110, OB02G29440, OB12G20860, OB05G33250, OB01G53910, OB04G18680, OB01G19330, OB09G10060, OB02G34880, OB04G29460, OB04G18130, OB03G15240, OB04G21900, OB08G17660, OB02G30640,
OB03G24240, OB02G22610, OB07G25770, OB11G23010, OB08G19050, OB06G17630, OB05G14500, OB03G19130, OB04G22220, OB06G12570, OB07G16250, OB0056G10040, OB01G14300, OB09G20220, OB02G41320, OB09G19730, OB01G40490, OB01G43370, OB03G16430, OB02G18670, OB12G13250, OB11G26950, OB08G11680, OB12G22270, OB04G25330,
OB06G29680, OB01G47140, OB02G42970, OB01G52080, OB08G13380, OB06G25820, OB03G29440, OB06G15980, OB05G15160, OB01G26180, OB09G24010, OB06G15490, OB05G35190, OB12G20810, OB06G25540, OB03G45900, OB10G23950, OB03G16790, OB07G13010, OB02G21520, OB08G30610, OB09G18520, OB07G12590, OB08G25530, OB03G10550,
OB08G27880, OB07G29100, OB08G13520, OB06G28020, OB11G21760, OB02G14460, OB03G37090, OB03G12620, OB07G14820, OB03G36470, OB03G33860, OB08G18440, OB01G21700, OB06G16050, OB06G18350, OB10G19900, OB07G15550, OB06G29290, OB05G14030, OB03G12690, OB01G44220, OB05G30910, OB04G31960, OB03G23780, OB05G34990,
OB03G22470, OB08G10720, OB03G33640, OB03G40940, OB01G20740, OB04G33540, OB01G42070, OB02G43060, OB12G25780, OB12G12570, OB03G40980, OB03G21380, OB01G30210, OB01G53240, OB03G41050, OB01G53290, OB12G21190, OB01G18150, OB01G34990, OB05G25510, OB03G18650, OB02G14590, OB11G22690, OB12G16260, OB01G20280,
OB06G11800, OB05G28420, OB07G11790, OB12G15390, OB03G46430, OB03G30100, OB08G22720, OB08G22560, OB04G28430, OB05G33470, OB04G13800, OB08G21030, OB09G18570, OB10G17230, OB05G21730, OB03G23160, OB12G22660, OB08G12970, OB07G11630, OB05G23510, OB06G16590, OB01G20350, OB12G13660, OB05G13120, OB03G20920,
OB03G41340, OB12G16140, OB12G14610, OB01G18290, OB10G11590, OB05G34940, OB03G36350, OB02G16130, OB09G22900, Ob11g0082C11_17, OB10G16200, OB02G31930, OB04G16270, OB07G14360, OB04G32830, OB09G16570, OB07G27540, OB08G23270, OB08G21220, OB06G10580, OB02G21450, OB12G22110, OB07G11830, OB11G26290, OB12G16460,
OB05G29810, OB03G24170, OB02G15610, OB02G19930, OB08G19550, OB01G54470, OB11G17710, OB01G12590, OB01G31010, OB01G30540, OB0113G10030, OB11G25710, OB01G18260, OB08G29370, OB01G17930, OB02G42440, OB07G24980, OB07G27430, OB10G23200, OB05G31990, OB10G18810, OB01G43710, OB11G16880, OB04G11290, OB05G14600,
OB02G11510, OB10G23370, OB01G22110, OB12G17710, OB09G18390, OB09G17810, OB07G19890, OB10G21540, OB09G21790, OB11G11510, OB09G19010, OB06G24210, OB04G19330, OB02G25870, OB11G17470, OB03G16350, OB02G17120, OB05G26190, OB10G22410, OB03G18130, OB11G22940, OB07G19980, OB07G26570, OB03G11050, OB04G15530,
OB06G33700, EPlOBRG00000000062, OB10G16830, OB10G17660, OB08G23670, OB01G19220, OB10G14950, OB12G14640, OB08G16530, OB02G42740, OB07G14660, OB03G28370, OB11G19400, OB0039G10050, OB03G15510, OB04G24990, OB08G23560, OB12G23590, OB06G30200, OB03G14970, OB03G39580, OB01G23170, OB02G21270, OB10G18730, OB01G45580,
OB02G17070, OB12G12430, OB12G16710, OB03G44440, OB07G11900, OB08G25370, OB10G20540, OB04G29030, OB02G19410, OB11G14330, OB06G34860, OB09G21730, OB06G13180, OB06G14540, OB08G29390, OB07G16160, OB07G17940, OB08G17100, OB10G18390, OB06G11760, OB01G21710, OB02G31880, OB08G15100, OB03G46390, OB09G11720,
OB02G43070, OB01G35940, OB07G19830, OB07G19090, OB04G17790, OB11G17230, OB07G18490, OB06G15440, OB01G23630, OB12G23360, OB07G26580, OB06G24640, OB07G31080, OB03G19990, OB12G24480, OB05G31530, OB02G14800, OB03G33590, OB06G10590, OB11G23200, OB11G26230, OB11G11050, OB11G22900, OB03G12450, OB08G23310,
OB04G28690, OB06G11780, OB01G30000, OB10G19780, OB04G15980, OB06G31220, OB09G23030, OB12G15960, OB01G51850, OB09G26650, OB09G24700, OB06G26000, OB11G17050, OB02G32920, OB0193G10040, OB03G47100, OB06G34320, OB06G21680, OB05G15560, OB07G26400, OB07G16990, OB03G38660, OB06G11530, OB02G31350, OB02G10630,
OB09G14880, OB05G16410, OB01G18050, OB0043G10060, OB12G23090, OB05G20320, OB07G12370, OB05G34700, OB0037G10350, OB04G37740, OB05G31270, OB04G11820, OB06G23500, OB05G12430, OB04G12520, OB03G46150, OB04G36480, OB02G12910, OB01G48240, OB08G23140, OB02G10690, OB04G24470, OB09G24500, OB06G29470, OB05G34210,
OB09G16620, OB01G39310, OB08G25030, OB11G18690, OB12G16190, OB04G20140, OB08G13660, OB04G25510, OB01G50230, OB09G18640, OB09G19490, OB03G45660, OB05G13920, OB05G30520, OB12G19670, OB07G16880, OB03G18680, OB04G18630, EPlOBRG00000001645, OB06G35630, OB11G13480, OB01G50260, OB02G20900, OB02G26320, OB05G31520,
OB01G12670, OB09G19130, OB04G26690, OB01G14460, OB10G16260, OB02G18480, OB04G14300, OB05G17720, OB07G30380, OB12G15030, OB01G34480, OB11G25560, OB11G16660, OB05G32230, OB06G30020, OB02G22850, OB01G20890, OB02G11810, OB09G23070, OB09G22190, OB05G12250, OB06G32410, OB07G22140, OB05G15270, OB08G22460,
OB01G14970, OB04G17830, OB12G24300, OB05G29120, OB03G23380, OB04G13510, OB08G13300, OB03G44000, OB10G11990, OB11G11690, OB09G13070, OB11G11480, OB07G19210, OB12G17690, OB08G13000, OB11G17630, EPlOBRG00000001974, OB02G10760, OB11G27710, OB05G28730, OB01G12870, OB04G22390, OB03G44060, OB06G22640, OB03G16960,
OB06G14410, OB01G15520, OB03G12310, OB04G16990, OB11G13420, OB11G17330, OB08G16740, OB03G44420, OB11G24920, OB04G20070, OB08G12090, OB01G32320, OB11G25170, OB06G36010, OB05G23820, OB01G48910, OB07G21090, OB03G47810, OB05G31780, OB07G30030, OB08G28990, OB11G21290, OB05G23390, OB02G18450, OB01G16020,
OB02G41880, OB04G36900, OB04G23980, OB01G38390, OB08G22930, OB03G26750, OB03G32450, OB10G23020, OB07G32260, OB11G19220, OB01G51160

Regulon: OB01G44400 targets
